# Parkinson disease - Alexandromys fortis (reed vole)
KEGG pathway mfot05012
Organism: Alexandromys fortis (reed vole) (Eukaryotes > Animals > Mammals > Rodents)
Genes are placed on KEGG's reference pathway by orthology. The organism may not use every step.
Class: Human Diseases > Neurodegenerative disease

Parkinson disease (PD) is a progressive neurodegenerative movement disorder that results primarily from the death of dopaminergic (DA) neurons in the substantia nigra pars compacta (SNc). Both environmental factors and mutations in familial PD-linked genes such as SNCA, Parkin, DJ-1, PINK1 and LRRK2 are associated with PD pathogenesis. These pathogenic mutations and environmental factors are known to cause disease due to oxidative stress, intracellular Ca2+ homeostasis impairment, mitochondrial dysfunctions and altered protein handling compromising key roles of DA neuronal function and survival. The demise of DA neurons located in the SNc leads to a drop in the dopaminergic input to the striatum, which is hypothesized to impede movement by inducing hypo and hyper activity in striatal spiny projection neurons (SPNs) of the direct (dSPNs) and indirect (iSPNs) pathways in the basal ganglia, respectively.

## Interactions and regulation (reference wiring, genes placed by orthology)
* Uba1/Uba7 binds Rps27a group (Rps27a, 126487465 [RP-L40e], 126491796 [RP-L40e], 126497101 [RP-L40e], 126507874 [RP-L40e], 126488984 [RP-S27Ae], 126492336 [RP-S27Ae], 126500815 [RP-S27Ae], 126508121 [RP-S27Ae]).
* Prkn has lost its interaction with Ube2l3 group (Ube2l3, Ube2l6, 126492960 [UBE2L3], 126501082 [UBE2L3], 126509559 [UBE2L3]), the complex of Psma6 group (Psma6, Psma2, Psma4, Psma7, Psma8, Psma5, Psma1, Psma3, Psmb6, Psmb7, Psmb3, Psmb2, Psmb5, Psmb1, Psmb4, 126507299 [PSMA6], 126515285 [PSMA4], 126515365 [PSMA1], 126491463 [PSMA3], 126501297 [PSMB6], 126493030 [PSMB3], 126504650 [PSMB3], 126506421 [PSMB3], 126503124 [PSMB1]) + Psmc2 group (Psmc2, Psmc1, Psmc4, Psmc6, Psmc3, Psmd2, Psmd1, Psmd3, Psmd9, Psmd12, Psmd11, Psmd6, Psmd7, Psmd13, Psmd4, Psmd14, Psmd8, 126505203 [RPN13]), Snca, Gpr37, Septin5 and Sncaip.
* Ube2l3 group binds Rps27a group.
* Rps27a group binds Rps27a group.
* Snca inhibits the complex of Psma6 group + Psmc2 group.
* Snca inhibits Hspa5.
* Hspa5 inhibits Atf6, Ern1 and Eif2ak3.
* Atf6 induces expression of Ddit3.
* Eif2ak3 activates Eif2s1.
* Eif2s1 activates Atf4.
* Atf4 induces expression of Ddit3.
* Ern1 activates Xbp1.
* Adenosine activates Adora2a.
* Adora2a activates Gnal/126508019 [GNAS]/126508023 [GNAS].
* Gnal/126508019 [GNAS]/126508023 [GNAS] activates Adcy5.
* Adcy5 activates 3',5'-Cyclic AMP.
* 3',5'-Cyclic AMP activates Prkaca/Prkacb/126512697 [PKA].
* Calcium cation activates Calm3 group (Calm3, Calm2, Calm1, Calml4, 126506775 [CALM], 126506795 [CALM]).
* Calm3 group activates Camk2g group (Camk2g, Camk2b, Camk2d, Camk2a).
* Camk2g group activates Mapt by phosphorylation.
* Prkn activates Plcg1.
* Plcg1 activates D-myo-Inositol 1,4,5-trisphosphate and Diacylglycerol.
* D-myo-Inositol 1,4,5-trisphosphate activates Itpr1/Itpr2/Itpr3.
* Itpr1/Itpr2/Itpr3 activates Calcium cation.
* Prkn has lost its interaction with Maoa/Maob.
* Snca has lost its interaction with Th.
* Dopamine has lost its interaction with Drd2 and Drd1.
* Drd2 has lost its interaction with Gnai3 group (Gnai3, Gnai2, Gnai1, 126512093 [GNAI]).
* Gnai3 group has lost its interaction with Adcy5.
* Drd1 has lost its interaction with Gnal/126508019 [GNAS]/126508023 [GNAS].
* Gnal/126508019 [GNAS]/126508023 [GNAS] has lost its interaction with Adcy5.
* Adcy5 has lost its interaction with 3',5'-Cyclic AMP.
* 3',5'-Cyclic AMP has lost its interaction with Prkaca/Prkacb/126512697 [PKA].
* Snca inhibits Slc18a1/Slc18a2.
* Rotenone inhibits Ndufv1 group (Ndufv1, Ndufv2, Ndufv3, Ndufa1, Ndufa2, Ndufa3, Coxfa4, Coxfa4l2, Ndufa5, Ndufa6, Ndufa7, Ndufa8, Ndufa9, Ndufa10, Ndufab1, Ndufa11, Ndufa12, Ndufa13, Ndufb1, Ndufb2, Ndufb3, Ndufb4, Ndufb5, Ndufb6, Ndufb7, Ndufb8, Ndufb9, Ndufb10, Ndufb11, Ndufs1, Ndufs2, Ndufs3, Ndufs4, Ndufs5, Ndufs6, Ndufs7, Ndufs8, Ndufc1, Ndufc2, 126507262 [NDUFV2], 126489705 [NDUFA3], 126493187 [NDUFA3], 126510209 [NDUFA3], 126516031 [NDUFA3], 126490692 [NDUFA4], 126491846 [NDUFA4], 126496415 [NDUFA4], 126497317 [NDUFA4], 126504632 [NDUFA4], 126490155 [NDUFA5], 126501288 [NDUFA5], 126498075 [NDUFAB1], 126487768 [NDUFB2], 126492690 [NDUFB4], 126494085 [NDUFB4], 126487507 [NDUFB11], 126512001 [NDUFB11], 126501147 [NDUFS5], 126513396 [NDUFS8]).
* Manganese inhibits Sdha group (Sdha, Sdhb, Sdhc, Sdhd, 126502707 [SDHB]).
* 1-Methyl-4-phenylpyridinium inhibits Ndufv1 group.
* Pink1 inhibits Ndufv1 group.
* Snca inhibits Ndufv1 group.
* Calcium cation activates Vdac1 group (Vdac1, Slc25a5, Slc25a31, Slc25a4, Ppif, Vdac2, Vdac3, 126498665 [SLC25A4S], 126509080 [VDAC2]).
* Vdac1 group activates Cycs group (Cycs, 126487150 [CYC], 126493669 [CYC], 126497931 [CYC], 126498317 [CYC], 126498847 [CYC], 126513229 [CYC]).
* Cycs group activates Casp9.
* Casp9 activates Casp3/126495899 [CASP3].
* Trap1 inhibits Cycs group.
* Pink1 has lost its interaction with Htra2.
* Htra2 inhibits Cycs group.
* Apaf1 activates Casp9.
* Maneb inhibits Uqcrfs1 group (Uqcrfs1, Cyc1, Uqcrc1, Uqcrc2, Uqcrh, Uqcrb, Uqcrq, Uqcr10, Uqcr11, 126492264 [QCR7], 126511799 [QCR7], 126491355 [QCR10]).
* Pink1 has lost its interaction with Prkn.
* Prkn has lost its interaction with Mfn1/Mfn2.
* Park7/126505830 [PARK7]/126515430 [PARK7] has lost its interaction with Bcl2l1.
* Bcl2l1 has lost its interaction with Bax.
* Bax activates Cycs group.
* Prkn has lost its interaction with Bax.
* Snca inhibits Kif5c group (Kif5c, Kif5b, Kif5a, Klc4, Klc3, Klc2, Klc1).
* Tubal3 group (Tubal3, Tuba8, 126491932 [TUBA], 126492507 [TUBA], 126493754 [TUBA], 126493755 [TUBA], 126493774 [TUBA], 126495022 [TUBA], 126505088 [TUBA], 126506235 [TUBA], 126514895 [TUBA], 126514896 [TUBA], 126515208 [TUBA]) binds Tubb4a group (Tubb4a, Tubb, Tubb1, Tubb4b, Tubb6, Tubb3, 126501844 [TUBB]).
* Reactive oxygen species inhibits Keap1 and Txn2.
* Txn2 inhibits the complex of Daxx + Map3k5.
* The complex of Daxx + Map3k5 activates Mapk8/Mapk10/Mapk9.
* Keap1 inhibits Nfe2l2.
* Nfe2l2 induces expression of Txn2.
* Daxx has lost its interaction with Park7/126505830 [PARK7]/126515430 [PARK7] and Tp53.
* Park7/126505830 [PARK7]/126515430 [PARK7] has lost its interaction with the complex of Daxx + Map3k5, Nfe2l2 and Tp53.
* Tp53 induces expression of Dusp1.

## Genes
* Sdha (126503725): succinate dehydrogenase [ubiquinone] flavoprotein subunit, mitochondrial [K00234; EC 1.3.5.1]
* 126502707: succinate dehydrogenase [ubiquinone] iron-sulfur subunit, mitochondrial-like [K00235; EC 1.3.5.1]
* Sdhb (126508843): succinate dehydrogenase [ubiquinone] iron-sulfur subunit, mitochondrial [K00235; EC 1.3.5.1]
* Sdhc (126502136): succinate dehydrogenase cytochrome b560 subunit, mitochondrial isoform X1 [K00236]
* Sdhd (126509992): succinate dehydrogenase [ubiquinone] cytochrome b small subunit, mitochondrial isoform X1 [K00237]
* Maoa (126512830): amine oxidase [flavin-containing] A [K00274; EC 1.4.3.4]
* Maob (126512832): amine oxidase [flavin-containing] B [K00274; EC 1.4.3.4]
* Uqcrfs1 (126501702): cytochrome b-c1 complex subunit Rieske, mitochondrial [K00411; EC 7.1.1.8]
* Cyc1 (126503410): cytochrome c1, heme protein, mitochondrial [K00413]
* Uqcrc1 (126499948): cytochrome b-c1 complex subunit 1, mitochondrial [K00414]
* Uqcrc2 (126502311): cytochrome b-c1 complex subunit 2, mitochondrial [K00415]
* Uqcrh (126494154): cytochrome b-c1 complex subunit 6, mitochondrial [K00416]
* 126492264: cytochrome b-c1 complex subunit 7-like [K00417]
* 126511799: cytochrome b-c1 complex subunit 7-like [K00417]
* Uqcrb (126513918): cytochrome b-c1 complex subunit 7 [K00417]
* Uqcrq (126510968): cytochrome b-c1 complex subunit 8 [K00418]
* Uqcr10 (126501003): cytochrome b-c1 complex subunit 9 [K00419]
* Uqcr11 (126489287): cytochrome b-c1 complex subunit 10 [K00420]
* 126491355: cytochrome b-c1 complex subunit 10-like [K00420]
* Th (126498125): tyrosine 3-monooxygenase [K00501; EC 1.14.16.2]
* Plcg1 (126506998): 1-phosphatidylinositol 4,5-bisphosphate phosphodiesterase gamma-1 isoform X1 [K01116; EC 3.1.4.11]
* Apaf1 (126503758): apoptotic protease-activating factor [K02084]
* Atp5pb (126493838): ATP synthase F(0) complex subunit B1, mitochondrial [K02127]
* Atp5mc3 (126487955): ATP synthase F(0) complex subunit C3, mitochondrial [K02128]
* 126489147: ATP synthase F(0) complex subunit C1, mitochondrial-like [K02128]
* 126489195: ATP synthase F(0) complex subunit C1, mitochondrial-like [K02128]
* Atp5mc2 (126491213): ATP synthase F(0) complex subunit C2, mitochondrial isoform X1 [K02128]
* 126491305: ATP synthase F(0) complex subunit C2, mitochondrial-like [K02128]
* 126497246: ATP synthase F(0) complex subunit C1, mitochondrial-like [K02128]
* 126501626: ATP synthase F(0) complex subunit C1, mitochondrial-like [K02128]
* 126503436: ATP synthase F(0) complex subunit C2, mitochondrial [K02128]
* 126506839: ATP synthase F(0) complex subunit C2, mitochondrial-like [K02128]
* Atp5mc1 (126510508): ATP synthase F(0) complex subunit C1, mitochondrial [K02128]
* 126513175: ATP synthase F(0) complex subunit C2, mitochondrial-like [K02128]
* Atp5pf (126499379): ATP synthase-coupling factor 6, mitochondrial [K02131]
* Atp5f1a (126507340): ATP synthase subunit alpha, mitochondrial [K02132]
* Atp5f1b (126492030): ATP synthase subunit beta, mitochondrial [K02133; EC 7.1.2.2]
* Atp5f1d (126489362): ATP synthase subunit delta, mitochondrial [K02134]
* 126499919: ATP synthase subunit epsilon, mitochondrial-like [K02135]
* Atp5f1e (126508081): ATP synthase subunit epsilon, mitochondrial [K02135]
* 126506708: ATP synthase subunit gamma, mitochondrial isoform X1 [K02136]
* Atp5po (126515273): ATP synthase subunit O, mitochondrial [K02137]
* Atp5pd (126500429): ATP synthase subunit d, mitochondrial [K02138]
* Bax (126488161): apoptosis regulator BAX [K02159]
* Calm3 (126494792): calmodulin-3 [K02183]
* Calm2 (126504141): calmodulin-2 [K02183]
* 126506775: calmodulin-like protein 3 [K02183]
* 126506795: calmodulin-4-like isoform X1 [K02183]
* Calm1 (126507242): calmodulin-1 [K02183]
* Calml4 (126507402): calmodulin-like protein 4 isoform X1 [K02183]
* 126495899: caspase-3-like isoform X1 [K02187; EC 3.4.22.56]
* Casp3 (126504830): caspase-3 isoform X1 [K02187; EC 3.4.22.56]
* Cox4i2 (126507121): cytochrome c oxidase subunit 4 isoform 2, mitochondrial [K02263]
* Cox4i1 (126515512): cytochrome c oxidase subunit 4 isoform 1, mitochondrial [K02263]
* Cox5a (126507546): cytochrome c oxidase subunit 5A, mitochondrial [K02264]
* 126486612: cytochrome c oxidase subunit 5B, mitochondrial-like [K02265]
* 126491352: cytochrome c oxidase subunit 5B, mitochondrial-like [K02265]
* 126496236: cytochrome c oxidase subunit 5B, mitochondrial-like [K02265]
* Cox5b (126496955): cytochrome c oxidase subunit 5B, mitochondrial isoform X1 [K02265]
* Cox6a1 (126494303): cytochrome c oxidase subunit 6A1, mitochondrial [K02266]
* 126496085: cytochrome c oxidase subunit 6A1, mitochondrial [K02266]
* Cox6a2 (126515979): cytochrome c oxidase subunit 6A2, mitochondrial [K02266]
* Cox6b1 (126486677): cytochrome c oxidase subunit 6B1 [K02267]
* 126487443: cytochrome c oxidase subunit 6B1-like [K02267]
* Cox6b2 (126493644): cytochrome c oxidase subunit 6B2 [K02267]
* 126496305: cytochrome c oxidase subunit 6B1 [K02267]
* 126505161: cytochrome c oxidase subunit 6B1-like [K02267]
* Cox6c (126514379): cytochrome c oxidase subunit 6C-2 [K02268]
* Cox7a1 (126486765): cytochrome c oxidase subunit 7A1, mitochondrial [K02270]
* Cox7a2 (126491240): cytochrome c oxidase subunit 7A2, mitochondrial [K02270]
* Cox7a2l (126504082): cytochrome c oxidase subunit 7A-related protein, mitochondrial isoform X1 [K02270]
* Cox7b (126493461): cytochrome c oxidase subunit 7B, mitochondrial [K02271]
* Cox7b2 (126506197): cytochrome c oxidase subunit 7B2, mitochondrial [K02271]
* Cox7c (126487178): cytochrome c oxidase subunit 7C, mitochondrial [K02272]
* 126491142: cytochrome c oxidase subunit 7C, mitochondrial-like [K02272]
* 126504594: cytochrome c oxidase subunit 7C, mitochondrial [K02272]
* Cox8a (126498347): cytochrome c oxidase subunit 8A, mitochondrial [K02273]
* 126498551: cytochrome c oxidase subunit 8B, mitochondrial-like [K02273]
* Cox8c (126507173): cytochrome c oxidase subunit 8C, mitochondrial [K02273]
* 126514755: cytochrome c oxidase subunit 8A, mitochondrial [K02273]
* Daxx (126499615): death-associated protein 6 [K02308]
* Psma1 (126502293): proteasome subunit alpha type-1 [K02725; EC 3.4.25.1]
* 126515365: proteasome subunit alpha type-1-like [K02725; EC 3.4.25.1]
* Psma2 (126501870): proteasome subunit alpha type-2 [K02726; EC 3.4.25.1]
* 126491463: proteasome subunit alpha type-3-like [K02727; EC 3.4.25.1]
* Psma3 (126508437): proteasome subunit alpha type-3 [K02727; EC 3.4.25.1]
* Psma4 (126486908): proteasome subunit alpha type-4 [K02728; EC 3.4.25.1]
* 126515285: proteasome subunit alpha type-4-like [K02728; EC 3.4.25.1]
* Psma5 (126487894): proteasome subunit alpha type-5 isoform X1 [K02729; EC 3.4.25.1]
* Psma6 (126499568): proteasome subunit alpha type-6 [K02730; EC 3.4.25.1]
* 126507299: LOW QUALITY PROTEIN: proteasome subunit alpha type-6-like [K02730; EC 3.4.25.1]
* Psma7 (126508112): proteasome subunit alpha type-7 [K02731; EC 3.4.25.1]
* Psma8 (126512758): proteasome subunit alpha-type 8 isoform X1 [K02731; EC 3.4.25.1]
* Psmb1 (126497563): proteasome subunit beta type-1 [K02732; EC 3.4.25.1]
* 126503124: LOW QUALITY PROTEIN: proteasome subunit beta type-1-like [K02732; EC 3.4.25.1]
* Psmb2 (126508515): proteasome subunit beta type-2 [K02734; EC 3.4.25.1]
* 126493030: proteasome subunit beta type-3-like [K02735; EC 3.4.25.1]
* 126504650: proteasome subunit beta type-3-like [K02735; EC 3.4.25.1]
* 126506421: proteasome subunit beta type-3-like [K02735; EC 3.4.25.1]
* Psmb3 (126510479): proteasome subunit beta type-3 [K02735; EC 3.4.25.1]
* Psmb4 (126490041): proteasome subunit beta type-4 [K02736; EC 3.4.25.1]
* Psmb5 (126490932): proteasome subunit beta type-5 [K02737; EC 3.4.25.1]
* 126501297: proteasome subunit beta type-6-like [K02738; EC 3.4.25.1]
* Psmb6 (126514059): proteasome subunit beta type-6 [K02738; EC 3.4.25.1]
* Psmb7 (126490147): proteasome subunit beta type-7 [K02739; EC 3.4.25.1]
* 126487465: ubiquitin-60S ribosomal protein L40 [K02927]
* 126491796: ubiquitin-60S ribosomal protein L40 isoform X1 [K02927]
* 126497101: ubiquitin-like [K02927]
* 126507874: ubiquitin-60S ribosomal protein L40-like [K02927]
* 126488984: ubiquitin-40S ribosomal protein S27a-like [K02977]
* Rps27a (126489541): ubiquitin-40S ribosomal protein S27a [K02977]
* 126492336: ubiquitin-40S ribosomal protein S27a-like [K02977]
* 126500815: ubiquitin-40S ribosomal protein S27a-like [K02977]
* 126508121: ubiquitin-40S ribosomal protein S27a-like [K02977]
* Psmd2 (126504191): 26S proteasome regulatory subunit N1 [K03028]
* Psmd4 (126489993): 26S proteasome regulatory subunit N10 [K03029]
* Psmd14 (126488318): 26S proteasome regulatory subunit N11 [K03030]
* Psmd8 (126486788): 26S proteasome regulatory subunit N12 [K03031]
* Psmd1 (126489074): 26S proteasome regulatory subunit N2 [K03032]
* Psmd3 (126510380): 26S proteasome regulatory subunit N3 [K03033]
* Psmd12 (126514949): 26S proteasome regulatory subunit N5 [K03035]
* Psmd11 (126492344): 26S proteasome regulatory subunit N6 [K03036]
* Psmd6 (126512646): 26S proteasome regulatory subunit N7 [K03037]
* Psmd7 (126502933): 26S proteasome regulatory subunit N8 [K03038]
* Psmd13 (126498652): 26S proteasome regulatory subunit N9 [K03039]
* Psmc2 (126500090): 26S proteasome regulatory subunit T1 [K03061]
* Psmc1 (126507236): 26S proteasome regulatory subunit T2 [K03062]
* Psmc4 (126492546): 26S proteasome regulatory subunit T3 [K03063]
* Psmc6 (126513844): 26S proteasome regulatory subunit T4 [K03064]
* Psmc3 (126489770): 26S proteasome regulatory subunit T5 [K03065]
* Uba1 (126512868): ubiquitin-like modifier-activating enzyme 1 [K03178; EC 6.2.1.45]
* Eif2s1 (126511365): eukaryotic translation initiation factor 2 subunit 1 [K03237]
* Txn2 (126515784): thioredoxin, mitochondrial isoform X1 [K03671]
* Ndufs1 (126508872): NADH-ubiquinone oxidoreductase 75 kDa subunit, mitochondrial [K03934; EC 7.1.1.2]
* Ndufs2 (126502202): NADH dehydrogenase [ubiquinone] iron-sulfur protein 2, mitochondrial [K03935; EC 7.1.1.2]
* Ndufs3 (126489754): NADH dehydrogenase [ubiquinone] iron-sulfur protein 3, mitochondrial [K03936; EC 7.1.1.2]
* Ndufs4 (126507973): NADH dehydrogenase [ubiquinone] iron-sulfur protein 4, mitochondrial [K03937]
* 126501147: LOW QUALITY PROTEIN: NADH dehydrogenase [ubiquinone] iron-sulfur protein 5-like [K03938]
* Ndufs5 (126513137): NADH dehydrogenase [ubiquinone] iron-sulfur protein 5 [K03938]
* Ndufs6 (126503799): NADH dehydrogenase [ubiquinone] iron-sulfur protein 6, mitochondrial [K03939]
* Ndufs7 (126489275): NADH dehydrogenase [ubiquinone] iron-sulfur protein 7, mitochondrial [K03940; EC 7.1.1.2]
* Ndufs8 (126498626): NADH dehydrogenase [ubiquinone] iron-sulfur protein 8, mitochondrial [K03941; EC 7.1.1.2]
* 126513396: NADH dehydrogenase [ubiquinone] iron-sulfur protein 8, mitochondrial-like [K03941; EC 7.1.1.2]
* Ndufv1 (126498279): NADH dehydrogenase [ubiquinone] flavoprotein 1, mitochondrial isoform X1 [K03942; EC 7.1.1.2]
* 126507262: LOW QUALITY PROTEIN: NADH dehydrogenase [ubiquinone] flavoprotein 2, mitochondrial-like [K03943; EC 7.1.1.2]
* Ndufv2 (126508279): NADH dehydrogenase [ubiquinone] flavoprotein 2, mitochondrial [K03943; EC 7.1.1.2]
* Ndufv3 (126499007): NADH dehydrogenase [ubiquinone] flavoprotein 3, mitochondrial isoform X1 [K03944]
* Ndufa1 (126488457): NADH dehydrogenase [ubiquinone] 1 alpha subcomplex subunit 1 [K03945]
* Ndufa2 (126493381): NADH dehydrogenase [ubiquinone] 1 alpha subcomplex subunit 2 [K03946]
* 126489705: NADH dehydrogenase [ubiquinone] 1 alpha subcomplex subunit 3-like [K03947]
* Ndufa3 (126493070): NADH dehydrogenase [ubiquinone] 1 alpha subcomplex subunit 3 [K03947]
* 126493187: NADH dehydrogenase [ubiquinone] 1 alpha subcomplex subunit 3-like [K03947]
* 126510209: NADH dehydrogenase [ubiquinone] 1 alpha subcomplex subunit 3-like [K03947]
* 126516031: NADH dehydrogenase [ubiquinone] 1 alpha subcomplex subunit 3-like [K03947]
* 126490692: cytochrome c oxidase subunit NDUFA4-like [K03948]
* 126491846: cytochrome c oxidase subunit NDUFA4-like [K03948]
* 126496415: cytochrome c oxidase subunit NDUFA4-like [K03948]
* 126497317: cytochrome c oxidase subunit NDUFA4-like [K03948]
* Coxfa4 (126503900): cytochrome c oxidase subunit NDUFA4 [K03948]
* 126504632: NADH dehydrogenase [ubiquinone] 1 alpha subcomplex subunit 4-like 2 [K03948]
* Coxfa4l2 (126514784): NADH dehydrogenase [ubiquinone] 1 alpha subcomplex subunit 4-like 2 [K03948]
* 126490155: LOW QUALITY PROTEIN: NADH dehydrogenase [ubiquinone] 1 alpha subcomplex subunit 5-like [K03949]
* 126501288: NADH dehydrogenase [ubiquinone] 1 alpha subcomplex subunit 5-like [K03949]
* Ndufa5 (126503936): NADH dehydrogenase [ubiquinone] 1 alpha subcomplex subunit 5 [K03949]
* Ndufa6 (126515720): NADH dehydrogenase [ubiquinone] 1 alpha subcomplex subunit 6 [K03950]
* Ndufa7 (126494056): NADH dehydrogenase [ubiquinone] 1 alpha subcomplex subunit 7 [K03951]
* Ndufa8 (126491254): NADH dehydrogenase [ubiquinone] 1 alpha subcomplex subunit 8 [K03952]
* Ndufa9 (126488476): NADH dehydrogenase [ubiquinone] 1 alpha subcomplex subunit 9, mitochondrial [K03953]
* Ndufa10 (126514264): NADH dehydrogenase [ubiquinone] 1 alpha subcomplex subunit 10, mitochondrial isoform X1 [K03954]
* 126498075: acyl carrier protein, mitochondrial-like [K03955]
* Ndufab1 (126502390): acyl carrier protein, mitochondrial [K03955]
* Ndufa11 (126490343): NADH dehydrogenase [ubiquinone] 1 alpha subcomplex subunit 11 [K03956]
* Ndufb1 (126507225): NADH dehydrogenase [ubiquinone] 1 beta subcomplex subunit 1 [K03957]
* 126487768: NADH dehydrogenase [ubiquinone] 1 beta subcomplex subunit 2, mitochondrial-like [K03958]
* Ndufb2 (126505152): NADH dehydrogenase [ubiquinone] 1 beta subcomplex subunit 2, mitochondrial [K03958]
* Ndufb3 (126511864): NADH dehydrogenase [ubiquinone] 1 beta subcomplex subunit 3 [K03959]
* 126492690: NADH dehydrogenase [ubiquinone] 1 beta subcomplex subunit 4-like [K03960]
* 126494085: NADH dehydrogenase [ubiquinone] 1 beta subcomplex subunit 4-like [K03960]
* Ndufb4 (126505812): NADH dehydrogenase [ubiquinone] 1 beta subcomplex subunit 4 [K03960]
* Ndufb5 (126499252): NADH dehydrogenase [ubiquinone] 1 beta subcomplex subunit 5, mitochondrial [K03961]
* Ndufb6 (126503634): NADH dehydrogenase [ubiquinone] 1 beta subcomplex subunit 6 isoform X1 [K03962]
* Ndufb7 (126487757): NADH dehydrogenase [ubiquinone] 1 beta subcomplex subunit 7 [K03963]
* Ndufb8 (126503834): NADH dehydrogenase [ubiquinone] 1 beta subcomplex subunit 8, mitochondrial [K03964]
* Ndufb9 (126503423): NADH dehydrogenase [ubiquinone] 1 beta subcomplex subunit 9 [K03965]
* Ndufb10 (126497451): NADH dehydrogenase [ubiquinone] 1 beta subcomplex subunit 10 [K03966]
* Ndufc1 (126499235): NADH dehydrogenase [ubiquinone] 1 subunit C1, mitochondrial [K03967]
* Ndufc2 (126508996): NADH dehydrogenase [ubiquinone] 1 subunit C2 [K03968]
* Drd1 (126502682): dopamine receptor D1 [K04144]
* Drd2 (126510007): D(2) dopamine receptor [K04145]
* Gpr37 (126503925): prosaposin receptor [K04243]
* Adora2a (126501564): adenosine receptor A2a [K04266]
* Prkaca (126487741): cAMP-dependent protein kinase catalytic subunit alpha [K04345; EC 2.7.11.11]
* Prkacb (126512376): cAMP-dependent protein kinase catalytic subunit beta isoform X1 [K04345; EC 2.7.11.11]
* 126512697: cAMP-dependent protein kinase catalytic subunit alpha-like [K04345; EC 2.7.11.11]
* Atf4 (126515727): cyclic AMP-dependent transcription factor ATF-4 [K04374]
* Mapt (126487542): microtubule-associated protein tau isoform X1 [K04380]
* Casp9 (126509557): caspase-9 [K04399; EC 3.4.22.62]
* Map3k5 (126511959): mitogen-activated protein kinase kinase kinase 5 [K04426; EC 2.7.11.25]
* Mapk8 (126500615): mitogen-activated protein kinase 8 isoform X1 [K04440; EC 2.7.11.24]
* Mapk10 (126509741): mitogen-activated protein kinase 10 isoform X1 [K04440; EC 2.7.11.24]
* Mapk9 (126511413): mitogen-activated protein kinase 9 isoform X1 [K04440; EC 2.7.11.24]
* Tp53 (126513928): cellular tumor antigen p53 isoform X1 [K04451]
* Ddit3 (126514795): DNA damage-inducible transcript 3 protein [K04452]
* Camk2g (126491386): calcium/calmodulin-dependent protein kinase type II subunit gamma isoform X1 [K04515; EC 2.7.11.17]
* Camk2b (126500968): calcium/calmodulin-dependent protein kinase type II subunit beta isoform X1 [K04515; EC 2.7.11.17]
* Camk2d (126501684): calcium/calmodulin-dependent protein kinase type II subunit delta isoform X1 [K04515; EC 2.7.11.17]
* Camk2a (126511114): calcium/calmodulin-dependent protein kinase type II subunit alpha isoform X1 [K04515; EC 2.7.11.17]
* Snca (126513793): alpha-synuclein [K04528]
* Ube2l3 (126488985): ubiquitin-conjugating enzyme E2 L3 isoform X1 [K04552; EC 2.3.2.23]
* 126492960: ubiquitin-conjugating enzyme E2 L3-like [K04552; EC 2.3.2.23]
* 126501082: ubiquitin-conjugating enzyme E2 L3-like [K04552; EC 2.3.2.23]
* 126509559: ubiquitin-conjugating enzyme E2 L3 [K04552; EC 2.3.2.23]
* Ube2l6 (126487844): ubiquitin/ISG15-conjugating enzyme E2 L6 isoform X1 [K04553; EC 2.3.2.23]
* Ube2j2 (126493188): ubiquitin-conjugating enzyme E2 J2 [K04554; EC 2.3.2.23]
* Ube2g2 (126500152): ubiquitin-conjugating enzyme E2 G2 [K04555; EC 2.3.2.23]
* Prkn (126497719): E3 ubiquitin-protein ligase parkin isoform X1 [K04556; EC 2.3.2.31]
* Septin5 (126489024): septin-5 isoform X1 [K04557]
* Sncaip (126506035): synphilin-1 [K04558]
* Sod1 (126515286): superoxide dismutase [Cu-Zn] [K04565; EC 1.15.1.1]
* Bcl2l1 (126506891): Bcl-2-like 1 (apoptosis regulator Bcl-X) [K04570]
* Gnai3 (126487932): guanine nucleotide-binding protein G(i) subunit alpha [K04630]
* Gnai2 (126499907): guanine nucleotide-binding protein G(i) subunit alpha [K04630]
* Gnai1 (126500134): guanine nucleotide-binding protein G(i) subunit alpha [K04630]
* 126512093: guanine nucleotide-binding protein G(i) subunit alpha [K04630]
* 126508019: guanine nucleotide-binding protein G(s) subunit alpha [K04632]
* 126508023: guanine nucleotide-binding protein G(s) subunit alpha [K04632]
* Gnal (126511046): guanine nucleotide-binding protein G(olf) subunit alpha [K04633]
* Itpr1 (126490074): inositol 1,4,5-triphosphate receptor type 1 [K04958]
* Itpr2 (126515231): inositol 1,4,5-triphosphate receptor type 2 [K04959]
* Itpr3 (126499493): inositol 1,4,5-triphosphate receptor type 3 [K04960]
* Ryr3 (126496804): ryanodine receptor 3 [K04963]
* Slc6a3 (126503802): solute carrier family 6 (neurotransmitter transporter, dopamine) member 3 [K05036]
* Uchl1 (126506440): ubiquitin carboxyl-terminal hydrolase isozyme L1 [K05611; EC 3.4.19.12]
* Nfe2l2 (126487111): nuclear factor erythroid 2-related factor 2 isoform X1 [K05638]
* 126505830: Parkinson disease protein 7 homolog [K05687; EC 3.5.1.124]
* Park7 (126508225): Parkinson disease protein 7 isoform X1 [K05687; EC 3.5.1.124]
* 126515430: Parkinson disease protein 7 homolog [K05687; EC 3.5.1.124]
* Pink1 (126508043): serine/threonine-protein kinase PINK1, mitochondrial [K05688; EC 2.7.11.1]
* Vdac1 (126510981): voltage-dependent anion channel protein 1 [K05862]
* Slc25a5 (126488451): solute carrier family 25 (mitochondrial adenine nucleotide translocator), member 4/5/6/31 [K05863]
* 126498665: solute carrier family 25 (mitochondrial adenine nucleotide translocator), member 4/5/6/31 [K05863]
* Slc25a31 (126499302): solute carrier family 25 (mitochondrial adenine nucleotide translocator), member 4/5/6/31 [K05863]
* Slc25a4 (126504837): solute carrier family 25 (mitochondrial adenine nucleotide translocator), member 4/5/6/31 [K05863]
* Mfn2 (126508210): mitofusin-2 [K06030; EC 3.6.5.-]
* 126505203: proteasomal ubiquitin receptor ADRM1-like [K06691]
* Psmd9 (126504227): 26S proteasome regulatory subunit N4 [K06693]
* 126491932: tubulin alpha-1C chain-like [K07374]
* 126492507: tubulin alpha-1B chain-like [K07374]
* 126493754: tubulin alpha-1A chain [K07374]
* 126493755: tubulin alpha-1A chain [K07374]
* 126493774: tubulin alpha-1C chain [K07374]
* 126495022: tubulin alpha-1C chain-like [K07374]
* 126505088: tubulin alpha-1B chain [K07374]
* 126506235: tubulin alpha-1A chain-like [K07374]
* Tubal3 (126506799): tubulin alpha chain-like 3 [K07374]
* 126514895: tubulin alpha-3 chain [K07374]
* 126514896: tubulin alpha-3 chain [K07374]
* Tuba8 (126514897): tubulin alpha-8 chain isoform X1 [K07374]
* 126515208: tubulin alpha-3 chain [K07374]
* Tubb4a (126490388): tubulin beta-4A chain [K07375]
* Tubb (126494412): tubulin beta chain [K07375]
* 126501844: tubulin beta-2A chain isoform X1 [K07375]
* Tubb1 (126508018): tubulin beta-1 chain [K07375]
* Tubb4b (126509344): tubulin beta-4B chain [K07375]
* Tubb6 (126511047): tubulin beta-6 chain [K07375]
* Tubb3 (126515479): tubulin beta-3 chain [K07375]
* Adcy5 (126512151): adenylate cyclase type 5 [K08045; EC 4.6.1.1]
* Slc18a1 (126491341): MFS transporter, DHA1 family, solute carrier family 18 (vesicular amine transporter), member A1/2 [K08155]
* Slc18a2 (126503460): MFS transporter, DHA1 family, solute carrier family 18 (vesicular amine transporter), member A1/2 [K08155]
* Htra2 (126515304): serine protease HTRA2, mitochondrial [K08669; EC 3.4.21.108]
* 126487150: cytochrome c [K08738]
* 126493669: cytochrome c [K08738]
* 126497931: cytochrome c [K08738]
* 126498317: cytochrome c [K08738]
* 126498847: cytochrome c [K08738]
* Cycs (126509522): cytochrome c [K08738]
* 126513229: cytochrome c [K08738]
* Lrrk2 (126494147): leucine-rich repeat serine/threonine-protein kinase 2 [K08844; EC 2.7.11.1]
* Ern1 (126514964): serine/threonine-protein kinase/endoribonuclease IRE1 [K08852; EC 2.7.11.1, 3.1.26.-]
* Eif2ak3 (126491041): eukaryotic translation initiation factor 2-alpha kinase 3 [K08860; EC 2.7.11.1]
* Xbp1 (126500785): LOW QUALITY PROTEIN: X-box-binding protein 1 [K09027]
* Atf6 (126511184): cyclic AMP-dependent transcription factor ATF-6 alpha [K09054]
* Trap1 (126497913): TNF receptor-associated protein 1 [K09488]
* Hspa5 (126513346): endoplasmic reticulum chaperone BiP [K09490; EC 5.6.1.10]
* Ppif (126499040): peptidyl-prolyl cis-trans isomerase F, mitochondrial [K09565; EC 5.2.1.8]
* Kif5c (126500212): kinesin heavy chain [K10396; EC 5.6.1.3]
* Kif5b (126507793): kinesin-1 heavy chain isoform X1 [K10396; EC 5.6.1.3]
* Kif5a (126514798): kinesin heavy chain isoform X1 [K10396; EC 5.6.1.3]
* Klc4 (126488920): kinesin light chain 4 [K10407]
* Klc3 (126490971): kinesin light chain 3 isoform X1 [K10407]
* Klc2 (126498645): kinesin light chain 2 isoform X1 [K10407]
* Klc1 (126509043): kinesin light chain 1 isoform X1 [K10407]
* Keap1 (126490522): kelch-like ECH-associated protein 1 isoform X1 [K10456]
* Ube2g1 (126513893): ubiquitin-conjugating enzyme E2 G1 [K10575; EC 2.3.2.23]
* Ube2j1 (126503653): ubiquitin-conjugating enzyme E2 J1 isoform X1 [K10578; EC 2.3.2.23]
* Uba7 (126499981): ubiquitin-like modifier-activating enzyme 7 isoform X1 [K10698; EC 6.2.1.45]
* 126487507: NADH dehydrogenase [ubiquinone] 1 beta subcomplex subunit 11, mitochondrial-like [K11351]
* 126512001: NADH dehydrogenase [ubiquinone] 1 beta subcomplex subunit 11, mitochondrial-like [K11351]
* Ndufb11 (126512894): NADH dehydrogenase [ubiquinone] 1 beta subcomplex subunit 11, mitochondrial [K11351]
* Ndufa12 (126503819): NADH dehydrogenase [ubiquinone] 1 alpha subcomplex subunit 12 [K11352]
* Ndufa13 (126494376): NADH dehydrogenase [ubiquinone] 1 alpha subcomplex subunit 13 [K11353]
* Slc39a4 (126503322): solute carrier family 39 (zinc transporter), member 4 [K14710]
* Slc39a5 (126492073): solute carrier family 39 (zinc transporter), member 5 [K14711]
* Slc39a6 (126497070): solute carrier family 39 (zinc transporter), member 6 [K14712]
* Slc39a7 (126499693): solute carrier family 39 (zinc transporter), member 7 [K14713]
* Slc39a8 (126503577): solute carrier family 39 (zinc transporter), member 8 [K14714]
* Slc39a9 (126511440): solute carrier family 39 (zinc transporter), member 9 [K14715]
* Slc39a10 (126511807): solute carrier family 39 (zinc transporter), member 10 [K14716]
* Slc39a11 (126500512): solute carrier family 39 (zinc transporter), member 11 [K14717]
* Slc39a13 (126489771): solute carrier family 39 (zinc transporter), member 13 [K14719]
* Vdac2 (126491346): voltage-dependent anion channel protein 2 [K15040]
* 126509080: voltage-dependent anion channel protein 2 [K15040]
* Vdac3 (126504450): voltage-dependent anion channel protein 3 [K15041]
* Mcu (126502264): calcium uniporter protein, mitochondrial [K20858]
* Dusp1 (126498056): dual specificity protein phosphatase 1 [K21278; EC 3.1.3.16, 3.1.3.48]
* Mfn1 (126499245): mitofusin-1 isoform X1 [K21356; EC 3.6.5.-]
* Slc11a2 (126488777): natural resistance-associated macrophage protein 2 isoform X1 [K21398]
